Chorismate biosynthesis in Thermoleptolyngbya sichuanensis A183

Class: Metabolic intermediate biosynthesis. Proteins placed by automatic annotation (unreviewed entries).

Sub-pathway: chorismate from D-erythrose 4-phosphate and phosphoenolpyruvate
Step 2 of 7: 3-dehydroquinate synthase (EC 4.2.3.4). Genes: aroB (HPC62_14135, A0A6M8BJC3)
  7-phospho-2-dehydro-3-deoxy-D-arabino-heptonate = 3-dehydroquinate + phosphate [RHEA:21968]
Step 3 of 7: 3-dehydroquinate dehydratase (EC 4.2.1.10). Genes: aroQ (HPC62_00710, A0A6M8B9T7)
  3-dehydroquinate = 3-dehydroshikimate + H2O [RHEA:21096]
Step 4 of 7: shikimate dehydrogenase (NADP(+)) (EC 1.1.1.25). Genes: aroE (HPC62_22795, A0A6M8BD06)
  shikimate + NADP(+) = 3-dehydroshikimate + NADPH + H(+) [RHEA:17737]
Step 5 of 7: shikimate kinase (EC 2.7.1.71). Genes: aroK (HPC62_09560, A0A6M8BIW3)
  shikimate + ATP = 3-phosphoshikimate + ADP + H(+) [RHEA:13121]
Step 6 of 7: 3-phosphoshikimate 1-carboxyvinyltransferase (EC 2.5.1.19). Genes: aroA (HPC62_17135, A0A6M8B8G1)
  3-phosphoshikimate + phosphoenolpyruvate = 5-O-(1-carboxyvinyl)-3-phosphoshikimate + phosphate [RHEA:21256]
Step 7 of 7: chorismate synthase (EC 4.2.3.5). Genes: aroC (HPC62_18250, A0A6M8BNI8)
  5-O-(1-carboxyvinyl)-3-phosphoshikimate = chorismate + phosphate [RHEA:21020]
